Lipoprotein biosynthesis (N-acyl transfer) in Halothermothrix orenii H 168

Class: Protein modification. Proteins placed by automatic annotation (unreviewed entries).

Member: apolipoprotein N-acyltransferase (EC 2.3.1.269). Genes: lnt (Hore_09770, B8CWR4)
  N-terminal S-1,2-diacyl-sn-glyceryl-L-cysteinyl-[lipoprotein] + a glycerophospholipid = N-acyl-S-1,2-diacyl-sn-glyceryl-L-cysteinyl-[lipoprotein] + a 2-acyl-sn-glycero-3-phospholipid + H(+) [RHEA:48228]
